One subsystem of EMBL GEMs Spiroplasma litorale TN 1, a genome-scale metabolic model of Spiroplasma litorale TN 1: 3 reactions and 1 gene.
The model file names no subsystems; reactions are grouped by the subsystem or pathway that their identifiers have in BiGG, VMH, KEGG or MetaCyc, so a group may be only a fragment of its pathway.

1. Butyrate kinase, EC 2.7.2.7
   ATP + Butyrate (n-C4:0) => ADP + Butanoyl phosphate  (cytosol)

2. Phosphate butyryltransferase, EC 2.3.1.19
   Butanoyl-CoA + Phosphate <=> CoA + Butanoyl phosphate  (cytosol)
   Genes: WP_075058799.1

3. HCO3 equilibration reaction, EC 4.2.1.1
   CO2 + H2O <=> H+ + Bicarbonate  (cytosol)
   Genes: none (spontaneous)

Subsystem: Butanoate metabolism